beta-Lactam resistance - Cyclobacterium marinum
KEGG pathway cmr01501
Organism: Cyclobacterium marinum (Prokaryotes > Bacteria > Bacteroidota > Cyclobacterium)
Genes are placed on KEGG's reference pathway by orthology. The organism may not use every step.
Class: Human Diseases > Drug resistance: antimicrobial

The beta-lactam antibiotics are the most widely used group of antibiotics, which exert their effect by interfering with the structural crosslinking of peptidoglycans in bacterial cell walls. Over the past decades, a rapid increase in the number of beta-lactam-resistant clinical isolates is observed. Bacterial resistance to beta-lactam antibiotics can be achieved by any of the following strategies: producing inactivating enzymes called beta-lactamases, altering the beta-lactam targets of penicillin-binding proteins (PBPs), reducing transport of beta-lactams into the periplasmic space via changes in porins, and using the mechanisms for exclusion of beta-lactams by way of efflux pumps. Resistance may result from intrinsic properties of organisms, through gene mutations, and through plasmid- and transposon-specified genes.

Interactions and regulation (reference wiring, genes placed by orthology):
- Key: -> activation, -| inhibition, => induced expression, =| repressed expression, --- binding, -+- dissociation, ..> indirect effect, -/- lost interaction, ... state change.
- Cycma_2509 [nagZ]/Cycma_3007 [nagZ] -| Cycma_0049 [blaI] group (Cycma_0049 [blaI], Cycma_0191 [blaI], Cycma_1386 [blaI], Cycma_1521 [blaI], Cycma_4637 [blaI], Cycma_5089 [blaI]) (indirect effect)
- beta-Lactam antibiotics -| Cycma_1144 [mrcA]; Cycma_2408 [mrdA]; Cycma_2736 [ftsI]; the complex of Cycma_0596 [acrB] group (Cycma_0596 [acrB], Cycma_1322 [acrB], Cycma_1473 [acrB], Cycma_3166 [acrB], Cycma_3374 [acrB], Cycma_3945 [acrB], Cycma_4180 [acrB], Cycma_4455 [acrB], Cycma_5018 [acrB]) + Cycma_0597 [acrA] group (Cycma_0597 [acrA], Cycma_1323 [acrA], Cycma_1474 [acrA], Cycma_3167 [acrA], Cycma_3375 [acrA], Cycma_3944 [acrA], Cycma_4179 [acrA], Cycma_4454 [acrA], Cycma_5017 [acrA]) + Cycma_0858 [tolC] group (Cycma_0858 [tolC], Cycma_1321 [tolC], Cycma_2477 [tolC], Cycma_2754 [tolC], Cycma_3384 [tolC], Cycma_4145 [tolC], Cycma_4178 [tolC], Cycma_4207 [tolC], Cycma_4456 [tolC], Cycma_4912 [tolC], Cycma_1472 [oprM], Cycma_3165 [oprM], Cycma_3373 [oprM], Cycma_3946 [oprM], Cycma_5019 [oprM])
- beta-Lactam antibiotics -> Cycma_0855 [blaR1] group (Cycma_0855 [blaR1], Cycma_1385 [blaR1], Cycma_1522 [blaR1], Cycma_4638 [blaR1], Cycma_4650 [blaR1])
- Cycma_0855 [blaR1] group -| Cycma_0049 [blaI] group

Genes:
- Cycma_2509: glycoside hydrolase family 3 domain protein [K01207; EC 3.2.1.52]
- Cycma_3007: glycoside hydrolase family 3 domain protein [K01207; EC 3.2.1.52]
- Cycma_0855: peptidase M56 BlaR1 [K02172]
- Cycma_1385: peptidase M56 BlaR1 [K02172]
- Cycma_1522: TonB family protein [K02172]
- Cycma_4638: peptidase M56 BlaR1 [K02172]
- Cycma_4650: peptidase M56 BlaR1 [K02172]
- Cycma_0049: transcriptional repressor, CopY family [K02171]
- Cycma_0191: transcriptional repressor, CopY family [K02171]
- Cycma_1386: transcriptional repressor, CopY family [K02171]
- Cycma_1521: transcriptional repressor, CopY family [K02171]
- Cycma_4637: transcriptional repressor, CopY family [K02171]
- Cycma_5089: transcriptional repressor, CopY family [K02171]
- Cycma_0597: efflux transporter, RND family, MFP subunit [K03585]
- Cycma_1323: efflux transporter, RND family, MFP subunit [K03585]
- Cycma_1474: efflux transporter, RND family, MFP subunit [K03585]
- Cycma_3167: efflux transporter, RND family, MFP subunit [K03585]
- Cycma_3375: efflux transporter, RND family, MFP subunit [K03585]
- Cycma_3944: efflux transporter, RND family, MFP subunit [K03585]
- Cycma_4179: efflux transporter, RND family, MFP subunit [K03585]
- Cycma_4454: efflux transporter, RND family, MFP subunit [K03585]
- Cycma_5017: efflux transporter, RND family, MFP subunit [K03585]
- Cycma_0596: acriflavin resistance protein [K18138]
- Cycma_1322: acriflavin resistance protein [K18138]
- Cycma_1473: transporter, hydrophobe/amphiphile efflux-1 (HAE1) family [K18138]
- Cycma_3166: transporter, hydrophobe/amphiphile efflux-1 (HAE1) family [K18138]
- Cycma_3374: transporter, hydrophobe/amphiphile efflux-1 (HAE1) family [K18138]
- Cycma_3945: transporter, hydrophobe/amphiphile efflux-1 (HAE1) family [K18138]
- Cycma_4180: acriflavin resistance protein [K18138]
- Cycma_4455: acriflavin resistance protein [K18138]
- Cycma_5018: transporter, hydrophobe/amphiphile efflux-1 (HAE1) family [K18138]
- Cycma_1472: RND efflux system, outer membrane lipoprotein, NodT family [K18139]
- Cycma_3165: RND efflux system, outer membrane lipoprotein, NodT family [K18139]
- Cycma_3373: RND efflux system, outer membrane lipoprotein, NodT family [K18139]
- Cycma_3946: RND efflux system, outer membrane lipoprotein, NodT family [K18139]
- Cycma_5019: RND efflux system, outer membrane lipoprotein, NodT family [K18139]
- Cycma_0858: outer membrane efflux protein [K12340]
- Cycma_1321: outer membrane efflux protein [K12340]
- Cycma_2477: outer membrane efflux protein [K12340]
- Cycma_2754: outer membrane efflux protein [K12340]
- Cycma_3384: outer membrane efflux protein [K12340]
- Cycma_4145: outer membrane efflux protein [K12340]
- Cycma_4178: outer membrane efflux protein [K12340]
- Cycma_4207: outer membrane efflux protein [K12340]
- Cycma_4456: outer membrane efflux protein [K12340]
- Cycma_4912: outer membrane efflux protein [K12340]
- Cycma_1144: glycosyl transferase family 51 [K05366; EC 2.4.99.28, 3.4.16.4]
- Cycma_2408: penicillin-binding protein 2 [K05515; EC 3.4.16.4]
- Cycma_2736: penicillin-binding protein transpeptidase [K03587; EC 3.4.16.4]
